# Clip1
Organism: Rattus norvegicus (translated from human by orthology)
Identifier: A0A8I5ZNR1

Regulation collected from pathway and interaction resources:
1. Plk1 activates (majority of sources) or inhibits Clip1 [HPRD, PhosphoSite, REACH, RLIMS-P, SIGNOR, Sparser, iPTMnet, phosphoELM; PMID 20664522, 24451569, 23661607, 24630986, 26899266, 33280275]
2. Cdk1 (Cyclin-dependent kinase 1) activates Clip1 [HINT, REACH, SIGNOR, Wang; PMID 19687009, 35271311, 23661607, 26899266]
3. Pafah1b1 (Platelet-activating factor acetylhydrolase IB subunit alpha) activates Clip1 [HINT, HPRD, Lit-BM-17, SIGNOR; PMID 11940666, 12885786, 35271311]
4. Mtor activates Clip1 [HPRD, InnateDB, KEGG, PhosphoPoint, SIGNOR, Wang; PMID 12231510, 12742166]
5. Prkca inhibits Clip1 [NetworKIN, SIGNOR, iPTMnet; PMID 17570479, 20519438]
6. A0A023IKC6 acts on Clip1 [Macrophage; PMID 14966190]
7. A0A023IKG5 acts on Clip1 [Macrophage; PMID 14966190]
8. A0A023ILQ6 acts on Clip1 [Macrophage; PMID 14966190]
9. A0A023ILS4 acts on Clip1 [Macrophage; PMID 14966190]
10. A0A8I5ZQ79 acts on Clip1 [Macrophage; PMID 14966190]
11. A0A8I6ANG9 acts on Clip1 [Macrophage; PMID 14966190]
12. A0A8I6G527 acts on Clip1 [Macrophage; PMID 14966190]
13. Atr acts on Clip1 [SPIKE; PMID 18077418]
14. Clasp1 activates Clip1 [SIGNOR; PMID 15631994]
15. Csnk2a1 (Casein kinase II subunit alpha) activates Clip1 [HPRD, PhosphoSite, SIGNOR, iPTMnet; PMID 20664522]
16. Lrrk1 activates Clip1 [PhosphoSite, SIGNOR; PMID 25413345]
17. RT1-DOa acts on Clip1 [Macrophage; PMID 14966190]
18. RT1-Ha acts on Clip1 [Macrophage; PMID 14966190]
19. Signalling regulators without a cited paper, each activates Clip1: Mlst8, Rptor [Wang]
20. Signalling regulators without a cited paper, each acts on Clip1: Pkn1 [HPRD, PhosphoSite, iPTMnet]
21. A0A0G2JSI8 regulates transcription of Clip1 [HTRIdb; PMID 20610535]
22. Binding partners, no direction known: A0A8I6ALV8 [DIP, HINT, IntAct, LMPID; PMID 17563362, 16455083, 16954346]; A6JCC7 [CA1, Cui2007, HPRD, Wang; PMID 12361581, 12110184]; Bin1 [HINT, Lit-BM-17; PMID 19004523, 26506308]; Clip1 [HINT, IntAct; PMID 17828275, 17828277, 21646404]; Mapre1 [DIP, HINT, IntAct, SPIKE; PMID 17563362, 17828277, 24997520, 16455083, 35271311]; Slain2 [HINT, LMPID; PMID 21646404]; Tuba4a [IntAct, Lit-BM-17, SPIKE; PMID 16455083]; Tubb5 [DIP, HINT; PMID 17563362, 16455083]